Lipid metabolism > lipid degradation > phospholipase activities > phospholipase D activities
Vaccinium macrocarpon, MapMan bin assignment (PLAZA 5.0)

Identifier: 5.7.2.4
Parent bin: Lipid metabolism > lipid degradation > phospholipase activities
Child terms with annotated genes: Lipid metabolism > lipid degradation > phospholipase activities > phospholipase D activities > phospholipase D (PLD-alpha) (3); Lipid metabolism > lipid degradation > phospholipase activities > phospholipase D activities > phospholipase D (PLD-beta/gamma) (1); Lipid metabolism > lipid degradation > phospholipase activities > phospholipase D activities > phospholipase D (PLD-epsilon) (1); Lipid metabolism > lipid degradation > phospholipase activities > phospholipase D activities > phospholipase D (PLD-zeta) (1)

Lipid metabolism > lipid degradation > phospholipase activities > phospholipase D activities > phospholipase D (PLD-alpha) (3):
vmacro05181, vmacro18988, vmacro20563

Lipid metabolism > lipid degradation > phospholipase activities > phospholipase D activities > phospholipase D (PLD-beta/gamma) (1):
vmacro20978

Lipid metabolism > lipid degradation > phospholipase activities > phospholipase D activities > phospholipase D (PLD-epsilon) (1):
vmacro16991

Lipid metabolism > lipid degradation > phospholipase activities > phospholipase D activities > phospholipase D (PLD-zeta) (1):
vmacro08104
